MapMan bin: Protein translocation > mitochondrion > outer mitochondrion membrane SAM insertion system > SAM/Tob55 component
Species: Cyanidioschyzon merolae
Database: MapMan bin assignment (Mercator4 X4, Ensembl Plants 39)
Identifier: 23.2.2.1
Parent bin: Protein translocation > mitochondrion > outer mitochondrion membrane SAM insertion system

Genes assigned to this bin (1):
- CYME_CMO061C (hypothetical protein)
